Nucleotide interconversion in Enterorhabdus caecimuris B7
Subsystem of AGORA2 Enterorhabdus caecimuris B7, a genome-scale metabolic model of Enterorhabdus caecimuris B7, version 2.01. It holds 34 reactions and 16 genes.

1. Adenylate Kinase (ADK1), EC 2.7.4.3
   AMP + ATP ⇌ 2 ADP  (cytosol)
   Genes: C811_RS08790

2. Adenylosuccinate Synthase (ADSS), EC 6.3.4.4
   L-aspartate + GTP + IMP → N6-(1,2-Dicarboxyethyl)-AMP + GDP + 2 proton + hydrogenphosphate  (cytosol)
   Genes: C811_RS13030

3. 3, 5-Bisphosphate Nucleotidase (BPNT), EC 3.1.3.7, 3.1.3.97
   Water + adenosine 3,5-bismonophosphate(4-) → AMP + hydrogenphosphate  (cytosol)

4. Cytidylate Kinase (CMP) (CYTK1), EC 2.7.4.14, 2.7.4.25
   ATP + CMP ⇌ ADP + CDP  (cytosol)
   Genes: cmk [C811_RS05670]

5. Nucleoside-Diphosphate Kinase (ATP:CDP) (NDPK3), EC 2.7.4.6
   ATP + CDP ⇌ ADP + CTP  (cytosol)
   Genes: ndk [C811_RS05960]

6. ribonucleoside-triphosphate reductase (CTP) (RNTR3), EC 1.17.4.2
   CTP + Reduced thioredoxin → dCTP + Water + Oxidized thioredoxin  (cytosol)
   Genes: nrdD [C811_RS14685] or C811_RS12760 or C811_RS12780

7. Nucleoside-Diphosphate Kinase (ATP:dCDP) (NDPK7), EC 2.7.4.6
   ATP + dCDP ⇌ ADP + dCTP  (cytosol)
   Genes: ndk [C811_RS05960]

8. Cytidylate Kinase (dCMP) (CYTK2), EC 2.7.4.13, 2.7.4.14, 2.7.4.25
   ATP + dCMP ⇌ ADP + dCDP  (cytosol)
   Genes: cmk [C811_RS05670]

9. Deoxyguanylate Kinase (dGMP:ATP) (DGK1), EC 2.7.4.12, 2.7.4.13, 2.7.4.8
   ATP + dGMP ⇌ ADP + dGDP  (cytosol)
   Genes: gmk [C811_RS07285]

10. Nucleoside-Diphosphate Kinase (ATP:dGDP) (NDPK5), EC 2.7.4.6
   ATP + dGDP ⇌ ADP + dGTP  (cytosol)
   Genes: ndk [C811_RS05960]

11. Nucleoside triphosphate tripolyhydrolase (NTPTP1), EC 3.1.5.1
   dGTP + Water → Deoxyguanosine + triphosphate(5-)  (cytosol)
   Genes: C811_RS07420 or C811_RS09965

12. adenylate kinase (Inorganic triphosphate) (ADK2), EC 2.7.4.3
   AMP + triphosphate(5-) ⇌ ADP + Diphosphate  (cytosol)
   Genes: C811_RS08790

13. DTMP Kinase (DTMPK), EC 2.7.4.12, 2.7.4.13, 2.7.4.9
   ATP + dTMP → ADP + dTDP  (cytosol)
   Genes: tmk [C811_RS0103190]

14. Nucleoside-Diphosphate Kinase (ATP:dTDP) (NDPK4), EC 2.7.4.6
   ATP + dTDP ⇌ ADP + dTTP  (cytosol)
   Genes: ndk [C811_RS05960]

15. Deoxyuridine Phosphorylase (DURIPP), EC 2.4.2.1, 2.4.2.2, 2.4.2.3, 2.4.2.4
   Deoxyuridine + hydrogenphosphate ⇌ 2-Deoxy-D-ribose 1-phosphate + uracil  (cytosol)
   Genes: C811_RS07470

16. IMP Dehydrogenase (IMPD), EC 1.1.1.205
   Water + IMP + Nicotinamide adenine dinucleotide → proton + Nicotinamide adenine dinucleotide - reduced + Xanthosine 5-phosphate  (cytosol)
   Genes: C811_RS10765

17. GMP Synthase (GMPS2), EC 6.3.5.2
   ATP + L-glutamine + Water + Xanthosine 5-phosphate → AMP + L-glutamate + GMP + 2 proton + Diphosphate  (cytosol)
   Genes: guaA [C811_RS10195] or guaA [C811_RS12085]

18. Guanylate Kinase (GMP:ATP) (GK1), EC 2.7.4.8
   ATP + GMP ⇌ ADP + GDP  (cytosol)
   Genes: gmk [C811_RS07285]

19. guanylate kinase (GMPdATP) (GK2), EC 2.7.4.8
   dATP + GMP ⇌ dADP + GDP  (cytosol)
   Genes: gmk [C811_RS07285]

20. Nucleoside-Diphosphate Kinase (ATP:dADP) (NDPK8), EC 2.7.4.6
   ATP + dADP ⇌ ADP + dATP  (cytosol)
   Genes: ndk [C811_RS05960]

21. ATP:AMP Phosphotransferase Ec:2.7.4.11 (r0345)
   ATP + dAMP(2-) ⇌ ADP + dADP  (cytosol)
   Genes: C811_RS08790

22. Nucleoside-Diphosphate Kinase (ATP:GDP) (NDPK1), EC 2.7.4.6
   ATP + GDP ⇌ ADP + GTP  (cytosol)
   Genes: ndk [C811_RS05960]

23. Nucleoside-Diphosphate Kinase (ATP:UDP) (NDPK2), EC 2.7.4.6
   ATP + UDP ⇌ ADP + UTP  (cytosol)
   Genes: ndk [C811_RS05960]

24. CTP Synthase (NH3) (CTPS1), EC 6.3.4.2
   ATP + Ammonium + UTP → ADP + CTP + 2 proton + hydrogenphosphate  (cytosol)
   Genes: C811_RS08635

25. ribonucleoside-triphosphate reductase (UTP) (RNTR4), EC 1.17.4.2
   Reduced thioredoxin + UTP → dUTP + Water + Oxidized thioredoxin  (cytosol)
   Genes: nrdD [C811_RS14685] or C811_RS12760 or C811_RS12780

26. Nucleoside-Diphosphate Kinase (ATP:dUDP) (NDPK6), EC 2.7.4.6
   ATP + dUDP ⇌ ADP + dUTP  (cytosol)
   Genes: ndk [C811_RS05960]

27. Purine-Nucleoside Phosphorylase (Adenosine) (PUNP1), EC 2.4.2.1
   Adenosine + hydrogenphosphate ⇌ Adenine + alpha-D-Ribose 1-phosphate  (cytosol)
   Genes: C811_RS07470

28. adenine deaminase (ADD), EC 3.5.4.2
   Adenine + Water + proton → Hypoxanthine + Ammonium  (cytosol)
   Genes: ade [C811_RS09755]

29. Purine-Nucleoside Phosphorylase (Xanthosine) (PUNP7), EC 2.4.2.-, 2.4.2.1
   hydrogenphosphate + xanthosine ⇌ alpha-D-Ribose 1-phosphate + Xanthine  (cytosol)
   Genes: C811_RS07470

30. ribonucleoside-triphosphate reductase (ATP) (RNTR1), EC 1.17.4.2
   ATP + Reduced thioredoxin → dATP + Water + Oxidized thioredoxin  (cytosol)
   Genes: C811_RS12780 or nrdD [C811_RS14685] or C811_RS12760

31. ribonucleoside-triphosphate reductase (GTP) (RNTR2), EC 1.17.4.2
   GTP + Reduced thioredoxin → dGTP + Water + Oxidized thioredoxin  (cytosol)
   Genes: C811_RS12780 or nrdD [C811_RS14685] or C811_RS12760

32. UMP Kinase (UMPK), EC 2.7.4.14, 2.7.4.22, 2.7.4.4
   ATP + UMP ⇌ ADP + UDP  (cytosol)

33. ITPcytidine 5-phosphotransferase (CYTDK3), EC 2.7.4.14
   Cytidine + ITP(3-) → CMP + proton + IDP(3-)  (cytosol)
   Genes: cmk [C811_RS05670]

34. Nucleoside-Diphosphate Kinase (ATP:IDP) (NDPK9), EC 2.7.4.6
   ATP + IDP(3-) ⇌ ADP + ITP(3-)  (cytosol)
   Genes: ndk [C811_RS05960]